Carotenoid biosynthesis in Aeromonas dhakensis
Subsystem of 196024.108 (emmamglass/ProbioticsAndWomensHealth), a genome-scale metabolic model of Aeromonas dhakensis. It holds 5 reactions and 1 gene.
The model file names no subsystems; reactions are grouped by the subsystem or pathway that their identifiers have in BiGG, VMH, KEGG or MetaCyc, so a group may be only a fragment of its pathway.
Identifiers like rmm:ROSMUCSMR3_00907 are KEGG genes, often of other species, which seem to stand in for this genome's matching genes.

reaction | equation | compartment | EC | gene rule | PMID
S-Adenosyl-L-Methionine:Demethylspheroidene O-Methyltransferase | 3,4-Dehydrorhodopin + S-Adenosyl-L-methionine <=> Anhydrorhodovibrin + S-Adenosyl-homocysteine + H+ | cytosol | 2.1.1.-, 2.1.1.210 | rmm:ROSMUCSMR3_00907 | -
S-Adenosyl-L-Methionine:Demethylspheroidene O-Methyltransferase | Hydroxyspirilloxanthin + S-Adenosyl-L-methionine <=> Spirilloxanthin + S-Adenosyl-homocysteine + H+ | cytosol | 2.1.1.-, 2.1.1.210 | rmm:ROSMUCSMR3_00907 | -
S-Adenosyl-L-Methionine:Demethylspheroidene O-Methyltransferase | Rhodopin + S-Adenosyl-L-methionine <=> 3,4-Dihydroanhydrorhodovibrin + S-Adenosyl-homocysteine + H+ | cytosol | 2.1.1.210 | rmm:ROSMUCSMR3_00907 | -
S-Adenosyl-L-Methionine:Demethylspheroidene O-Methyltransferase | 3',4'-Dihydrorhodovibrin + S-Adenosyl-L-methionine <=> 3,4,3',4'-Tetrahydrospirilloxanthin + S-Adenosyl-homocysteine + H+ | cytosol | 2.1.1.210 | rmm:ROSMUCSMR3_00907 | -
S-Adenosyl-L-Methionine:Demethylspheroidene O-Methyltransferase | Demethylspheroidene + S-Adenosyl-L-methionine <=> Spheroidene + S-Adenosyl-homocysteine + H+ | cytosol | 2.1.1.210 | rmm:ROSMUCSMR3_00907 | -